Pathway: Methane metabolism - Arthrobacter zhaoxinii
KEGG pathway azx00680
Organism: Arthrobacter zhaoxinii (Prokaryotes > Bacteria > Actinomycetota > Arthrobacter)
Projected from a reference pathway through KEGG orthologs, so not all of it need apply to this organism.
Class: Metabolism > Energy metabolism

Methane is metabolized principally by methanotrophs and methanogens in the global carbon cycle. Methanotrophs consume methane as the only source of carbon, while methanogens produce methane as a metabolic byproduct. Methylotrophs, which are microorganisms that can obtain energy for growth by oxidizing one-carbon compounds, such as methanol and methane, are situated between methanotrophs and methanogens. Methanogens can obtain energy for growth by converting a limited number of substrates to methane under anaerobic conditions. Three types of methanogenic pathways are known: CO2 to methane, methanol to methane, and acetate to methane. Methanogens use 2-mercaptoethanesulfonate (CoM; coenzyme M) as the terminal methyl carrier in methanogenesis and have four enzymes for CoM biosynthesis. Coenzyme B-Coenzyme M heterodisulfide reductase (Hdr), requiring for the final reaction steps of methanogenic pathway, is divided into two types: cytoplasmic HdrABC in most methanogens and membrane-bound HdrED in Methanosarcina species. In methanotrophs and methyltrophs methane is oxidized to form formaldehyde, which is at the diverging point for further oxidation to CO2 for energy source and assimilation for biosynthesis. There are three pathways that convert formaldehyde to C2 or C3 compounds: serine pathway, ribulose monophosphate pathway, and xylulose monophosphate pathway. The first two pathways are found in prokaryotes and the third is found in yeast. As a special case of methylotrophs, various amines can be used as carbon sources in trimethylamine metabolism.

Formaldehyde assimilation, ribulose monophosphate pathway (module M00345, complete in this genome)
1) D-Ribulose 5-phosphate + Formaldehyde <=> D-arabino-Hex-3-ulose 6-phosphate (R05338, EC 4.1.2.43). Catalysed by 3-hexulose-6-phosphate synthase: hxlA (N2K95_01635).
2) D-arabino-Hex-3-ulose 6-phosphate <=> D-Fructose 6-phosphate (R05339, EC 5.3.1.27). Catalysed by 6-phospho-3-hexuloisomerase: hxlB (N2K95_01640).
3) D-Fructose 6-phosphate => D-Fructose 1,6-bisphosphate. ATP + D-Fructose 6-phosphate <=> ADP + D-Fructose 1,6-bisphosphate (R00756, EC 2.7.1.11). Catalysed by ATP-dependent phosphofructokinase / diphosphate-dependent phosphofructokinase: N2K95_12855.
4) D-Fructose 1,6-bisphosphate <=> D-Glyceraldehyde 3-phosphate. D-Fructose 1,6-bisphosphate <=> Glycerone phosphate + D-Glyceraldehyde 3-phosphate (R01068, EC 4.1.2.13). Catalysed by fructose-bisphosphate aldolase, class II: N2K95_00850, fbaA (N2K95_00885).

Serine biosynthesis, glycerate-3P => serine (module M00020, complete in this genome)
1) 3-Phospho-D-glycerate => 3-Phosphonooxypyruvate. 3-Phospho-D-glycerate + NAD+ <=> 3-Phosphonooxypyruvate + NADH + H+ (R01513, EC 1.1.1.95). Catalysed by D-3-phosphoglycerate dehydrogenase / 2-oxoglutarate reductase: serA (N2K95_10730).
2) 3-Phosphonooxypyruvate => O-Phospho-L-serine. O-Phospho-L-serine + 2-Oxoglutarate <=> 3-Phosphonooxypyruvate + L-Glutamate (R04173, EC 2.6.1.52). Catalysed by phosphoserine aminotransferase: serC (N2K95_02865).
3) O-Phospho-L-serine => L-Serine. O-Phospho-L-serine + H2O <=> L-Serine + Orthophosphate (R00582, EC 3.1.3.3). Catalysed by phosphoserine phosphatase: serB (N2K95_08490).

Further reactions
Glycine => L-Serine. 5,10-Methylenetetrahydrofolate + Glycine + H2O <=> Tetrahydrofolate + L-Serine (R00945, EC 2.1.2.1). Catalysed by glycine hydroxymethyltransferase: N2K95_04140, N2K95_15360.
2-Phospho-D-glycerate <=> Phosphoenolpyruvate. 2-Phospho-D-glycerate <=> Phosphoenolpyruvate + H2O (R00658, EC 4.2.1.11). Catalysed by enolase 1/2/3: eno (N2K95_04270).
Acetate <=> Acetyl phosphate. ATP + Acetate <=> ADP + Acetyl phosphate (R00315, EC 2.7.2.1). Catalysed by acetate kinase: N2K95_00705.
Acetyl phosphate <=> Acetyl-CoA. Acetyl-CoA + Orthophosphate <=> CoA + Acetyl phosphate (R00230, EC 2.3.1.8). Catalysed by phosphate acetyltransferase: pta (N2K95_00710).
Acetate <=> Acetyl-CoA. ATP + Acetate + CoA <=> AMP + Diphosphate + Acetyl-CoA (R00235, EC 6.2.1.1). Catalysed by acetyl-CoA synthetase: acs (N2K95_13705), N2K95_14400.
D-Fructose 1,6-bisphosphate => D-Fructose 6-phosphate. D-Fructose 1,6-bisphosphate + H2O <=> D-Fructose 6-phosphate + Orthophosphate (R00762, EC 3.1.3.11). Catalysed by fructose-1,6-bisphosphatase II: glpX (N2K95_04440).
L-Serine => 5,10-Methylenetetrahydromethanopterin. L-Serine + 5,6,7,8-Tetrahydromethanopterin <=> 5,10-Methylenetetrahydromethanopterin + Glycine + H2O (R09099, EC 2.1.2.1). Catalysed by glycine hydroxymethyltransferase: N2K95_04140, N2K95_15360.
2-Phospho-D-glycerate <=> 3-Phospho-D-glycerate (R01518, EC 5.4.2.11). Catalysed by 2,3-bisphosphoglycerate-dependent phosphoglycerate mutase: N2K95_02420.
Formaldehyde => Formate. Formaldehyde + NAD+ + H2O <=> Formate + NADH + H+ (R00604, EC 1.2.1.46). Catalysed by glutathione-independent formaldehyde dehydrogenase: fdhA (N2K95_13030).

Modules complete in this genome
Serine biosynthesis, glycerate-3P => serine (M00020)
Formaldehyde assimilation, ribulose monophosphate pathway (M00345)
